Peptidyl-diphthamide biosynthesis in Hirondellea gigas

Class: Protein modification. Proteins placed by automatic annotation (unreviewed entries).

Member: diphthine--ammonia ligase (EC 6.3.1.14). Genes: A0A2P2IBX3, A0A6A7G4X7
  diphthine-[translation elongation factor 2] + NH4(+) + ATP = diphthamide-[translation elongation factor 2] + AMP + diphosphate + H(+) [RHEA:19753]
Member: 2-(3-amino-3-carboxypropyl)histidine synthase (EC 2.5.1.108). Genes: A0A2P2HYP2
  L-histidyl-[translation elongation factor 2] + S-adenosyl-L-methionine = 2-[(3S)-amino-3-carboxypropyl]-L-histidyl-[translation elongation factor 2] + S-methyl-5'-thioadenosine + H(+) [RHEA:36783]
Member: diphthine methyl ester synthase (EC 2.1.1.314). Genes: A0A6A7G0F1, A0A6A7G503
  2-[(3S)-amino-3-carboxypropyl]-L-histidyl-[translation elongation factor 2] + 4 S-adenosyl-L-methionine = diphthine methyl ester-[translation elongation factor 2] + 4 S-adenosyl-L-homocysteine + 3 H(+) [RHEA:42652]
